L-lysine biosynthesis via DAP pathway in Candidatus Methylopumilus planktonicus

Class: Amino-acid biosynthesis. Proteins placed by automatic annotation (unreviewed entries).

Sub-pathway: (S)-tetrahydrodipicolinate from L-aspartate
Step 1 of 4: aspartate kinase (EC 2.7.2.4). Genes: lysC (BN1208_1123, A0A0D6EX35)
  L-aspartate + ATP = 4-phospho-L-aspartate + ADP [RHEA:23776]
Step 2 of 4: aspartate-semialdehyde dehydrogenase (EC 1.2.1.11). Genes: asd (BN1208_0701, A0A0D6EVD3)
  L-aspartate 4-semialdehyde + phosphate + NADP(+) = 4-phospho-L-aspartate + NADPH + H(+) [RHEA:24284]
Step 3 of 4: 4-hydroxy-tetrahydrodipicolinate synthase (EC 4.3.3.7). Genes: dapA (BN1208_1141, A0A0D6EWL4)
  L-aspartate 4-semialdehyde + pyruvate = (2S,4S)-4-hydroxy-2,3,4,5-tetrahydrodipicolinate + H2O + H(+) [RHEA:34171]
Step 4 of 4: 4-hydroxy-tetrahydrodipicolinate reductase (EC 1.17.1.8). Genes: dapB (BN1208_1038, A0A0D6EWW2)
  (S)-2,3,4,5-tetrahydrodipicolinate + NAD(+) + H2O = (2S,4S)-4-hydroxy-2,3,4,5-tetrahydrodipicolinate + NADH + H(+) [RHEA:35323]
  (S)-2,3,4,5-tetrahydrodipicolinate + NADP(+) + H2O = (2S,4S)-4-hydroxy-2,3,4,5-tetrahydrodipicolinate + NADPH + H(+) [RHEA:35331]

Sub-pathway: LL-2,6-diaminopimelate from (S)-tetrahydrodipicolinate (succinylase route)
Step 1 of 3: 2,3,4,5-tetrahydropyridine-2,6-dicarboxylate N-succinyltransferase (EC 2.3.1.117). Genes: dapD (BN1208_0429, A0A0D6EUP6)
  (S)-2,3,4,5-tetrahydrodipicolinate + succinyl-CoA + H2O = (S)-2-succinylamino-6-oxoheptanedioate + CoA [RHEA:17325]
Step 3 of 3: succinyl-diaminopimelate desuccinylase (EC 3.5.1.18). Genes: dapE (BN1208_0427, A0A0D6EUE7)
  N-succinyl-(2S,6S)-2,6-diaminopimelate + H2O = (2S,6S)-2,6-diaminopimelate + succinate [RHEA:22608]

Sub-pathway: DL-2,6-diaminopimelate from LL-2,6-diaminopimelate
Step 1 of 1: diaminopimelate epimerase (EC 5.1.1.7). Genes: dapF (BN1208_0107, A0A0D6EU86)
  (2S,6S)-2,6-diaminopimelate = meso-2,6-diaminopimelate [RHEA:15393]

Sub-pathway: L-lysine from DL-2,6-diaminopimelate
Step 1 of 1: diaminopimelate decarboxylase (EC 4.1.1.20). Genes: lysA (BN1208_1324, A0A0D6EXL2)
  meso-2,6-diaminopimelate + H(+) = L-lysine + CO2 [RHEA:15101]
